Organism: Bartonella rattimassiliensis 15908. Proteins placed by automatic annotation (unreviewed entries).

Sub-pathway: phosphatidylethanolamine from CDP-diacylglycerol
Step 2 of 2: phosphatidylserine decarboxylase (EC 4.1.1.65). Genes: psd (MCY_00754, J1JQJ6)
  a 1,2-diacyl-sn-glycero-3-phospho-L-serine + H(+) = a 1,2-diacyl-sn-glycero-3-phosphoethanolamine + CO2 [RHEA:20828]

Pathway: phosphatidylethanolamine biosynthesis (phospholipid metabolism) in Bartonella rattimassiliensis 15908.
